# Terpenoid backbone biosynthesis - Anabaena sp. WA102
KEGG pathway awa00900
Organism: Anabaena sp. WA102 (Prokaryotes > Bacteria > Cyanobacteriota > Anabaena)
Derived from the reference map by orthology, which does not show that the pathway is active here.
Class: Metabolism > Metabolism of terpenoids and polyketides

Terpenoids, also known as isoprenoids, are a large class of natural products consisting of isoprene (C5) units. There are two biosynthetic pathways, the mevalonate pathway and the non-mevalonate pathway or the MEP/DOXP pathway, for the terpenoid building blocks: isopentenyl diphosphate (IPP) and dimethylallyl diphosphate (DMAPP). The action of prenyltransferases then generates higher-order building blocks: geranyl diphosphate (GPP), farsenyl diphosphate (FPP), and geranylgeranyl diphosphate (GGPP), which are the precursors of monoterpenoids (C10), sesquiterpenoids (C15), and diterpenoids (C20), respectively. Condensation of these building blocks gives rise to the precursors of sterols (C30) and carotenoids (C40). The MEP/DOXP pathway is absent in higher animals and fungi, but in green plants the MEP/DOXP and mevalonate pathways co-exist in separate cellular compartments. The MEP/DOXP pathway, operating in the plastids, is responsible for the formation of essential oil monoterpenes and linalyl acetate, some sesquiterpenes, diterpenes, and carotenoids and phytol. The mevalonate pathway, operating in the cytosol, gives rise to triterpenes, sterols, and most sesquiterpenes.

C5 isoprenoid biosynthesis, non-mevalonate pathway (module M00096, complete in this genome)
1. D-Glyceraldehyde 3-phosphate + Pyruvate <=> 1-Deoxy-D-xylulose 5-phosphate. Pyruvate + D-Glyceraldehyde 3-phosphate <=> 1-Deoxy-D-xylulose 5-phosphate + CO2 (R05636, EC 2.2.1.7). Catalysed by 1-deoxy-D-xylulose-5-phosphate synthase: AA650_21840.
2. 1-Deoxy-D-xylulose 5-phosphate => 2-C-Methyl-D-erythritol 4-phosphate. 2-C-Methyl-D-erythritol 4-phosphate + NADP+ <=> 1-Deoxy-D-xylulose 5-phosphate + NADPH + H+ (R05688, EC 1.1.1.267). Catalysed by 1-deoxy-D-xylulose-5-phosphate reductoisomerase: AA650_04665.
3. 2-C-Methyl-D-erythritol 4-phosphate => 4-(Cytidine 5'-diphospho)-2-C-methyl-D-erythritol. 2-C-Methyl-D-erythritol 4-phosphate + CTP <=> 4-(Cytidine 5'-diphospho)-2-C-methyl-D-erythritol + Diphosphate (R05633, EC 2.7.7.60). Catalysed by 2-C-methyl-D-erythritol 4-phosphate cytidylyltransferase: AA650_15400.
4. 4-(Cytidine 5'-diphospho)-2-C-methyl-D-erythritol => 2-Phospho-4-(cytidine 5'-diphospho)-2-C-methyl-D-erythritol. 4-(Cytidine 5'-diphospho)-2-C-methyl-D-erythritol + ATP <=> 2-Phospho-4-(cytidine 5'-diphospho)-2-C-methyl-D-erythritol + ADP (R05634, EC 2.7.1.148). Catalysed by 4-diphosphocytidyl-2-C-methyl-D-erythritol kinase: AA650_12530.
5. 2-Phospho-4-(cytidine 5'-diphospho)-2-C-methyl-D-erythritol => 2-C-Methyl-D-erythritol 2,4-cyclodiphosphate. 2-Phospho-4-(cytidine 5'-diphospho)-2-C-methyl-D-erythritol <=> 2-C-Methyl-D-erythritol 2,4-cyclodiphosphate + CMP (R05637, EC 4.6.1.12). Catalysed by 2-C-methyl-D-erythritol 2,4-cyclodiphosphate synthase: AA650_09205.
6. 2-C-Methyl-D-erythritol 2,4-cyclodiphosphate => 1-Hydroxy-2-methyl-2-butenyl 4-diphosphate. 2-C-Methyl-D-erythritol 2,4-cyclodiphosphate + 2 Reduced ferredoxin <=> 1-Hydroxy-2-methyl-2-butenyl 4-diphosphate + H2O + 2 Oxidized ferredoxin (R08689, EC 1.17.7.1). Catalysed by (E)-4-hydroxy-3-methylbut-2-enyl-diphosphate synthase: AA650_14775. Alternatively: 1-Hydroxy-2-methyl-2-butenyl 4-diphosphate + H2O + Oxidized flavodoxin <=> 2-C-Methyl-D-erythritol 2,4-cyclodiphosphate + Reduced flavodoxin (R10859, EC 1.17.7.3). Catalysed by (E)-4-hydroxy-3-methylbut-2-enyl-diphosphate synthase: AA650_14775.
7. 1-Hydroxy-2-methyl-2-butenyl 4-diphosphate => Isopentenyl diphosphate. 1-Hydroxy-2-methyl-2-butenyl 4-diphosphate + 2 Reduced ferredoxin + 2 H+ <=> Isopentenyl diphosphate + 2 Oxidized ferredoxin + H2O (R05884, EC 1.17.7.4). Catalysed by 4-hydroxy-3-methylbut-2-en-1-yl diphosphate reductase: AA650_04790.
8. Isopentenyl diphosphate <=> Dimethylallyl diphosphate (R01123, EC 5.3.3.2). Catalysed by isopentenyl-diphosphate Delta-isomerase: AA650_12245.

C10-C20 isoprenoid biosynthesis, bacteria (module M00364, complete in this genome)
1. Dimethylallyl diphosphate + Isopentenyl diphosphate => Geranyl diphosphate. Dimethylallyl diphosphate + Isopentenyl diphosphate <=> Diphosphate + Geranyl diphosphate (R01658, EC 2.5.1.1). Catalysed by geranylgeranyl diphosphate synthase, type II: AA650_05825.
2. Geranyl diphosphate + Isopentenyl diphosphate => trans,trans-Farnesyl diphosphate. Geranyl diphosphate + Isopentenyl diphosphate <=> Diphosphate + trans,trans-Farnesyl diphosphate (R02003, EC 2.5.1.10). Catalysed by geranylgeranyl diphosphate synthase, type II: AA650_05825.
3. trans,trans-Farnesyl diphosphate + Isopentenyl diphosphate => Geranylgeranyl diphosphate. trans,trans-Farnesyl diphosphate + Isopentenyl diphosphate <=> Diphosphate + Geranylgeranyl diphosphate (R02061, EC 2.5.1.29). Catalysed by geranylgeranyl diphosphate synthase, type II: AA650_05825.

Further reactions
trans-Anhydromevalonate 5-phosphate => Isopentenyl phosphate. trans-Anhydromevalonate 5-phosphate <=> Isopentenyl phosphate + CO2 (R12895, EC 4.1.1.126). Catalysed by flavin prenyltransferase: AA650_01055.
1-Hydroxy-2-methyl-2-butenyl 4-diphosphate => Dimethylallyl diphosphate. Dimethylallyl diphosphate + 2 Oxidized ferredoxin + H2O <=> 1-Hydroxy-2-methyl-2-butenyl 4-diphosphate + 2 Reduced ferredoxin + 2 H+ (R08210, EC 1.17.7.4). Catalysed by 4-hydroxy-3-methylbut-2-en-1-yl diphosphate reductase: AA650_04790.
Geranyl diphosphate => all-trans-Nonaprenyl diphosphate. Geranyl diphosphate + 7 Isopentenyl diphosphate <=> all-trans-Nonaprenyl diphosphate + 7 Diphosphate (R09250, EC 2.5.1.84). Catalysed by all-trans-nonaprenyl-diphosphate synthase: AA650_07700.
trans,trans-Farnesyl diphosphate => di-trans,poly-cis-Undecaprenyl diphosphate. trans,trans-Farnesyl diphosphate + 8 Isopentenyl diphosphate <=> di-trans,poly-cis-Undecaprenyl diphosphate + 8 Diphosphate (R06447, EC 2.5.1.31). Catalysed by undecaprenyl diphosphate synthase: AA650_19595.
Geranylgeranyl diphosphate => Phytyl diphosphate. Geranylgeranyl diphosphate + 3 H+ + 3 NADPH <=> Phytyl diphosphate + 3 NADP+ (R02063, EC 1.3.1.83). Catalysed by geranylgeranyl diphosphate/geranylgeranyl-bacteriochlorophyllide a reductase: AA650_02215.
Geranylgeranyl diphosphate => all-trans-Nonaprenyl diphosphate. Geranylgeranyl diphosphate + 5 Isopentenyl diphosphate <=> all-trans-Nonaprenyl diphosphate + 5 Diphosphate (R09251, EC 2.5.1.85). Catalysed by all-trans-nonaprenyl-diphosphate synthase: AA650_07700.

Compounds on the reference map, across all species
Pyruvate; Acetyl-CoA; D-Glyceraldehyde 3-phosphate; Isopentenyl diphosphate; Dimethylallyl diphosphate; Acetoacetyl-CoA; Geranyl diphosphate; Geranylgeranyl diphosphate; (S)-3-Hydroxy-3-methylglutaryl-CoA; (R)-Mevalonate; trans,trans-Farnesyl diphosphate; (R)-5-Phosphomevalonate; (2E,6E)-Farnesol; (R)-5-Diphosphomevalonate; all-trans-Hexaprenyl diphosphate; cis-1,4-Polyisoprene; 2-trans,6-trans-Farnesal; all-trans-Nonaprenyl diphosphate; all-trans-Octaprenyl diphosphate; all-trans-Heptaprenyl diphosphate; all-trans-Pentaprenyl diphosphate; Protein C-terminal S-farnesyl-L-cysteine; di-trans,poly-cis-Undecaprenyl diphosphate; Protein C-terminal S-farnesyl-L-cysteine methyl ester; Phytyl diphosphate; ditrans,polycis-Polyprenyl diphosphate; Polyprenol; 2-C-Methyl-D-erythritol 4-phosphate; 4-(Cytidine 5'-diphospho)-2-C-methyl-D-erythritol; 2-Phospho-4-(cytidine 5'-diphospho)-2-C-methyl-D-erythritol; 1-Deoxy-D-xylulose 5-phosphate; 2-C-Methyl-D-erythritol 2,4-cyclodiphosphate; 1-Hydroxy-2-methyl-2-butenyl 4-diphosphate; Isoprene; 2-cis,6-trans-Farnesyl diphosphate; all-trans-Decaprenyl diphosphate; trans,octacis-Decaprenyl diphosphate; Farnesylcysteine; 2-cis,6-cis-Farnesyl diphosphate; tritrans,heptacis-Undecaprenyl diphosphate; trans,polycis-Polyprenyl diphosphate; S-Farnesyl protein; trans,trans-Farnesyl phosphate; Isopentenyl phosphate; (R)-Mevalonate 3-phosphate; (R)-Mevalonate 3,5-bisphosphate; trans-Anhydromevalonate 5-phosphate

Modules complete in this genome
C10-C20 isoprenoid biosynthesis, bacteria (M00364)
C5 isoprenoid biosynthesis, non-mevalonate pathway (M00096)

Related pathways
Glycolysis / Gluconeogenesis; Steroid biosynthesis; Ubiquinone and other terpenoid-quinone biosynthesis; Cysteine and methionine metabolism; Carotenoid biosynthesis; Sesquiterpenoid and triterpenoid biosynthesis
